Aminoacyl-tRNA biosynthesis - Thermincola carboxydiphila
KEGG pathway tjr00970
Organism: Thermincola carboxydiphila (Prokaryotes > Bacteria > Clostridia > Thermincola)
Genes are placed on KEGG's reference pathway by orthology. The organism may not use every step.
Class: Genetic Information Processing > Translation

Reactions:
L-Tyrosine => L-Tyrosyl-tRNA(Tyr). ATP + L-Tyrosine + tRNA(Tyr) <=> AMP + Diphosphate + L-Tyrosyl-tRNA(Tyr) (R02918, EC 6.1.1.1). Catalysed by tyrosyl-tRNA synthetase: TherJR_1862.
L-Alanine => L-Alanyl-tRNA. ATP + L-Alanine + tRNA(Ala) <=> AMP + Diphosphate + L-Alanyl-tRNA (R03038, EC 6.1.1.7). Catalysed by alanyl-tRNA synthetase: TherJR_1904.
L-Arginine => L-Arginyl-tRNA(Arg). ATP + L-Arginine + tRNA(Arg) <=> AMP + Diphosphate + L-Arginyl-tRNA(Arg) (R03646, EC 6.1.1.19). Catalysed by arginyl-tRNA synthetase: TherJR_2924.
L-Asparaginyl-tRNA(Asn) => L-Aspartyl-tRNA(Asn). L-Asparaginyl-tRNA(Asn) + L-Glutamate + Orthophosphate + ADP <=> L-Aspartyl-tRNA(Asn) + L-Glutamine + ATP + H2O (R04212, EC 6.3.5.6). Catalysed by aspartyl-tRNA(Asn)/glutamyl-tRNA(Gln) amidotransferase subunit A: TherJR_0871; aspartyl-tRNA(Asn)/glutamyl-tRNA(Gln) amidotransferase subunit B: TherJR_0872; aspartyl-tRNA(Asn)/glutamyl-tRNA(Gln) amidotransferase subunit C: TherJR_0870.
L-Cysteine => L-Cysteinyl-tRNA(Cys). ATP + L-Cysteine + tRNA(Cys) <=> AMP + Diphosphate + L-Cysteinyl-tRNA(Cys) (R03650, EC 6.1.1.16). Catalysed by cysteinyl-tRNA synthetase: TherJR_0270.
L-Glutamate => L-Glutamyl-tRNA(Gln). ATP + L-Glutamate + tRNA(Gln) <=> AMP + Diphosphate + L-Glutamyl-tRNA(Gln) (R03651, EC 6.1.1.24). Catalysed by nondiscriminating glutamyl-tRNA synthetase: TherJR_0268.
Glutaminyl-tRNA => L-Glutamyl-tRNA(Gln). Glutaminyl-tRNA + L-Glutamate + Orthophosphate + ADP <=> L-Glutamyl-tRNA(Gln) + L-Glutamine + ATP + H2O (R03905, EC 6.3.5.7). Catalysed by aspartyl-tRNA(Asn)/glutamyl-tRNA(Gln) amidotransferase subunit A: TherJR_0871; aspartyl-tRNA(Asn)/glutamyl-tRNA(Gln) amidotransferase subunit B: TherJR_0872; aspartyl-tRNA(Asn)/glutamyl-tRNA(Gln) amidotransferase subunit C: TherJR_0870.
Glycine => Glycyl-tRNA(Gly). ATP + Glycine + tRNA(Gly) <=> AMP + Diphosphate + Glycyl-tRNA(Gly) (R03654, EC 6.1.1.14). Catalysed by glycyl-tRNA synthetase alpha chain: TherJR_2404; glycyl-tRNA synthetase beta chain: TherJR_2403.
L-Histidine => L-Histidyl-tRNA(His). ATP + L-Histidine + tRNA(His) <=> AMP + Diphosphate + L-Histidyl-tRNA(His) (R03655, EC 6.1.1.21). Catalysed by histidyl-tRNA synthetase: TherJR_1924.
L-Isoleucine => L-Isoleucyl-tRNA(Ile). ATP + L-Isoleucine + tRNA(Ile) <=> AMP + Diphosphate + L-Isoleucyl-tRNA(Ile) (R03656, EC 6.1.1.5). Catalysed by isoleucyl-tRNA synthetase: TherJR_1858.
L-Leucine => L-Leucyl-tRNA. ATP + L-Leucine + tRNA(Leu) <=> AMP + Diphosphate + L-Leucyl-tRNA (R03657, EC 6.1.1.4). Catalysed by leucyl-tRNA synthetase: TherJR_2509.
L-Lysine => L-Lysyl-tRNA. ATP + L-Lysine + tRNA(Lys) <=> AMP + Diphosphate + L-Lysyl-tRNA (R03658, EC 6.1.1.6). Catalysed by lysyl-tRNA synthetase, class II: TherJR_0230.
L-Methionine => L-Methionyl-tRNA. ATP + L-Methionine + tRNA(Met) <=> AMP + Diphosphate + L-Methionyl-tRNA (R03659, EC 6.1.1.10). Catalysed by methionyl-tRNA synthetase: TherJR_0094.
L-Methionyl-tRNA + 10-Formyltetrahydrofolate <=> Tetrahydrofolate + N-Formylmethionyl-tRNA (R03940, EC 2.1.2.9). Catalysed by methionyl-tRNA formyltransferase: TherJR_1796.
L-Phenylalanine => L-Phenylalanyl-tRNA(Phe). ATP + L-Phenylalanine + tRNA(Phe) <=> AMP + Diphosphate + L-Phenylalanyl-tRNA(Phe) (R03660, EC 6.1.1.20). Catalysed by phenylalanyl-tRNA synthetase alpha chain: TherJR_1871; phenylalanyl-tRNA synthetase beta chain: TherJR_1870.
L-Proline => L-Prolyl-tRNA(Pro). ATP + L-Proline + tRNA(Pro) <=> AMP + Diphosphate + L-Prolyl-tRNA(Pro) (R03661, EC 6.1.1.15). Catalysed by prolyl-tRNA synthetase: TherJR_1368.
L-Serine => L-Seryl-tRNA(Ser). ATP + L-Serine + tRNA(Ser) <=> AMP + Diphosphate + L-Seryl-tRNA(Ser) (R03662, EC 6.1.1.11). Catalysed by seryl-tRNA synthetase: TherJR_0014.
L-Threonine => L-Threonyl-tRNA(Thr). ATP + L-Threonine + tRNA(Thr) <=> AMP + Diphosphate + L-Threonyl-tRNA(Thr) (R03663, EC 6.1.1.3). Catalysed by threonyl-tRNA synthetase: TherJR_1878.
L-Tryptophan => L-Tryptophanyl-tRNA(Trp). ATP + L-Tryptophan + tRNA(Trp) <=> AMP + Diphosphate + L-Tryptophanyl-tRNA(Trp) (R03664, EC 6.1.1.2). Catalysed by tryptophanyl-tRNA synthetase: TherJR_1638.
L-Valine => L-Valyl-tRNA(Val). ATP + L-Valine + tRNA(Val) <=> AMP + Diphosphate + L-Valyl-tRNA(Val) (R03665, EC 6.1.1.9). Catalysed by valyl-tRNA synthetase: TherJR_2557.
L-Aspartate => L-Aspartyl-tRNA(Asp). tRNA(Asp) + L-Aspartate + ATP <=> L-Aspartyl-tRNA(Asp) + Diphosphate + AMP (R05577, EC 6.1.1.12). Catalysed by aspartyl-tRNA synthetase: TherJR_1923.
L-Glutamate => L-Glutamyl-tRNA(Glu). tRNA(Glu) + L-Glutamate + ATP <=> L-Glutamyl-tRNA(Glu) + Diphosphate + AMP (R05578, EC 6.1.1.24). Catalysed by nondiscriminating glutamyl-tRNA synthetase: TherJR_0268.
L-Serine => L-Seryl-tRNA(Sec). ATP + L-Serine + tRNA(Sec) <=> AMP + Diphosphate + L-Seryl-tRNA(Sec) (R08218, EC 6.1.1.11). Catalysed by seryl-tRNA synthetase: TherJR_0014.
L-Seryl-tRNA(Sec) => L-Selenocysteinyl-tRNA(Sec). L-Seryl-tRNA(Sec) + Selenophosphoric acid <=> L-Selenocysteinyl-tRNA(Sec) + Orthophosphate (R08219, EC 2.9.1.1). Catalysed by L-seryl-tRNA(Ser) seleniumtransferase: TherJR_0752.

Other genes on the map:
TherJR_R0062: tRNA-Ala [K14218]
TherJR_R0011: tRNA-Ala [K14218]
TherJR_R0016: tRNA-Ala [K14218]
TherJR_R0059: tRNA-Arg [K14219]
TherJR_R0004: tRNA-Arg [K14219]
TherJR_R0003: tRNA-Arg [K14219]
TherJR_R0044: tRNA-Arg [K14219]
TherJR_R0053: tRNA-Asn [K14220]
TherJR_R0019: tRNA-Asn [K14220]
TherJR_R0031: tRNA-Asp [K14221]
TherJR_R0040: tRNA-Asp [K14221]
TherJR_R0035: tRNA-Cys [K14222]
TherJR_R0057: tRNA-Gln [K14223]
TherJR_R0038: tRNA-Gln [K14223]
TherJR_R0065: tRNA-Glu [K14224]
TherJR_R0051: tRNA-Glu [K14224]
TherJR_R0054: tRNA-Gly [K14225]
TherJR_R0033: tRNA-Gly [K14225]
TherJR_R0060: tRNA-Gly [K14225]
TherJR_R0064: tRNA-Gly [K14225]
TherJR_R0058: tRNA-His [K14226]
TherJR_R0010: tRNA-Ile [K14227]
TherJR_R0015: tRNA-Ile [K14227]
TherJR_R0034: tRNA-Leu [K14228]
TherJR_R0055: tRNA-Leu [K14228]
TherJR_R0028: tRNA-Leu [K14228]
TherJR_R0037: tRNA-Leu [K14228]
TherJR_R0026: tRNA-Leu [K14228]
TherJR_R0066: tRNA-Lys [K14229]
TherJR_R0056: tRNA-Lys [K14229]
TherJR_R0027: tRNA-Lys [K14229]
TherJR_R0024: tRNA-Met [K14230]
TherJR_R0022: tRNA-Met [K14230]
TherJR_R0052: tRNA-Met [K14230]
TherJR_R0032: tRNA-Phe [K14231]
TherJR_R0061: tRNA-Pro [K14232]
TherJR_R0045: tRNA-Pro [K14232]
TherJR_R0029: tRNA-Pro [K14232]
TherJR_R0005: tRNA-Ser [K14233]
TherJR_R0001: tRNA-Ser [K14233]
TherJR_R0002: tRNA-Ser [K14233]
TherJR_R0007: tRNA-Ser [K14233]
TherJR_R0023: tRNA-Thr [K14234]
TherJR_R0020: tRNA-Thr [K14234]
TherJR_R0025: tRNA-Thr [K14234]
TherJR_R0041: tRNA-Trp [K14235]
TherJR_R0039: tRNA-Tyr [K14236]
TherJR_R0021: tRNA-Tyr [K14236]
TherJR_R0030: tRNA-Val [K14237]
TherJR_R0050: tRNA-Val [K14237]
TherJR_R0042: tRNA-Val [K14237]
TherJR_R0036: tRNA-Sec [K14238]
TherJR_R0067: tRNA-Pyl [K14239]
